A KEGG organism pathway
Organism: Notothenia coriiceps (black rockcod) (Eukaryotes > Animals > Fishes > other Teleostei)
Genes are placed on KEGG's reference pathway by orthology. The organism may not use every step.

[Genes]
* ube2r2 (104941146): ubiquitin-conjugating enzyme E2 R [K02207; EC 2.3.2.23]
* cdc34b (104964218): ubiquitin-conjugating enzyme E2 R [K02207; EC 2.3.2.23]
* 104945454: ubiquitin-like [K02927]
* uba52 (104958143): ubiquitin-60S ribosomal protein L40 [K02927]
* rps27a (104963893): ubiquitin-40S ribosomal protein S27a [K02977]
* skp1 (104957032): S-phase kinase-associated protein 1 isoform X1 [K03094]
* traf6 (104948752): TNF receptor-associated factor 6 [K03175; EC 2.3.2.27]
* uba1 (104956168): ubiquitin-like modifier-activating enzyme 1 isoform X1 [K03178; EC 6.2.1.45]
* 104965614: LOW QUALITY PROTEIN: ubiquitin-like modifier-activating enzyme 1 [K03178; EC 6.2.1.45]
* cul1 (104940785): cullin-1 [K03347]
* cdc27 (104946486): cell division cycle protein 27 homolog isoform X1 [K03350]
* anapc5 (104959114): anaphase-promoting complex subunit 5 [K03352]
* cdc16 (104960520): cell division cycle protein 16 homolog [K03353]
* cdc23 (104954251): anaphase-promoting complex subunit 8 [K03355]
* anapc11 (104958769): anaphase-promoting complex subunit 11 [K03358]
* cdc26 (104952339): anaphase-promoting complex subunit 12 [K03359]
* 104953613: F-box and WD-40 domain protein 1/11 [K03362]
* cdc20 (104957883): cell division cycle 20, cofactor of APC complex [K03363]
* fzr1b (104954893): fizzy-related protein homolog [K03364]
* rbx1 (104945083): E3 ubiquitin-protein ligase RBX1 [K03868; EC 2.3.2.32]
* 104940878: cullin 3 [K03869]
* 104966179: cullin 3 [K03869]
* cul2 (104945543): cullin 2 [K03870]
* vhl (104941408): von Hippel-Lindau disease tumor supressor [K03871]
* eloc (104967922): elongin-C [K03872]
* elob (104943882): elongin-B [K03873]
* tceb2 (104946784): elongin-B [K03873]
* siah1 (104951564): E3 ubiquitin-protein ligase SIAH1 [K04506; EC 2.3.2.27]
* ube2j2 (104958035): ubiquitin-conjugating enzyme E2 J2 [K04554; EC 2.3.2.23]
* ube2kb (104951375): ubiquitin-conjugating enzyme (huntingtin interacting protein 2) [K04649; EC 2.3.2.23]
* ube2ka (104951707): ubiquitin-conjugating enzyme (huntingtin interacting protein 2) [K04649; EC 2.3.2.23]
* smurf2 (104947293): E3 ubiquitin-protein ligase SMURF2 [K04678; EC 2.3.2.26]
* smurf1 (104956912): E3 ubiquitin-protein ligase SMURF1 isoform X1 [K04678; EC 2.3.2.26]
* 104946609: suppressor of cytokine signaling 1-like [K04694]
* 104962285: suppressor of cytokine signaling 3-like [K04696]
* 104967452: suppressor of cytokine signaling 3-like [K04696]
* 104949846: E3 SUMO-protein ligase PIAS1-like isoform X1 [K04706; EC 2.3.2.-]
* pias1b (104967848): E3 SUMO-protein ligase PIAS1-like isoform X1 [K04706; EC 2.3.2.-]
* cbl (104965384): E3 ubiquitin-protein ligase CBL [K04707; EC 2.3.2.27]
* 104950384: E3 ubiquitin-protein ligase Itchy-like [K05632; EC 2.3.2.26]
* 104964281: E3 ubiquitin-protein ligase Itchy-like [K05632; EC 2.3.2.26]
* wwp1 (104951727): NEDD4-like E3 ubiquitin-protein ligase WWP1 [K05633; EC 2.3.2.26]
* 104955413: E3 ubiquitin-protein ligase Mdm2-like [K06643; EC 2.3.2.27]
* rhobtb4 (104951955): Rho-related BTB domain-containing protein 1/2 [K07868]
* rhobtb2 (104965044): Rho-related BTB domain-containing protein 1/2 [K07868]
* mid1 (104944396): midline 1 [K08285; EC 2.3.2.27]
* mid1 (104947495): midline 1 [K08285; EC 2.3.2.27]
* 104949107: ubiquitin B/C [K08770]
* stub1 (104946364): E3 ubiquitin-protein ligase CHIP [K09561; EC 2.3.2.27]
* fbxo2 (104957620): F-box only protein 2-like [K10099]
* ddb2 (104945738): DNA damage-binding protein 2 [K10140]
* cop1 (104943173): E3 ubiquitin-protein ligase RFWD2 [K10143; EC 2.3.2.27]
* rchy1 (104963395): RING finger and CHY zinc finger domain-containing protein 1 [K10144; EC 2.3.2.27]
* fbxw7 (104963067): F-box\/WD repeat-containing protein 7 isoform X1 [K10260]
* fbxw8 (104949827): F-box and WD-40 domain protein 8 [K10264]
* fbxo4 (104943310): F-box protein 4 [K10291]
* 104956924: kelch-like protein 13 [K10447]
* keap1b (104943324): kelch-like protein 19 [K10456]
* keap1a (104965954): kelch-like protein 19 [K10456]
* ercc8 (104942912): DNA excision repair protein ERCC-8 [K10570]
* det1 (104948151): de-etiolated-1 [K10571]
* ube2al (104955100): ubiquitin-conjugating enzyme E2 A [K10573; EC 2.3.2.23]
* ube2a (104965895): ubiquitin-conjugating enzyme E2 A [K10573; EC 2.3.2.23]
* ube2g1b (104960022): ubiquitin-conjugating enzyme E2 G1 [K10575; EC 2.3.2.23]
* ube2g1 (104962883): ubiquitin-conjugating enzyme E2 G1 [K10575; EC 2.3.2.23]
* ube2h (104953416): ubiquitin-conjugating enzyme E2 H [K10576; EC 2.3.2.23]
* 104961637: ubiquitin-conjugating enzyme E2 H [K10576; EC 2.3.2.23]
* 104942742: ubiquitin-conjugating enzyme E2 I [K10577]
* ube2ib (104946327): SUMO-conjugating enzyme UBC9 [K10577]
* ube2j1 (104953022): ubiquitin-conjugating enzyme E2 J1 [K10578; EC 2.3.2.23]
* ube2na (104954414): ubiquitin-conjugating enzyme E2 N [K10580; EC 2.3.2.23]
* 104958109: ubiquitin-conjugating enzyme E2 N [K10580; EC 2.3.2.23]
* 104951632: ubiquitin-conjugating enzyme E2 O [K10581; EC 2.3.2.24]
* 104958156: ubiquitin-conjugating enzyme E2 Q2-like [K10582; EC 2.3.2.23]
* 104960098: ubiquitin-conjugating enzyme E2 Q2-like isoform X1 [K10582; EC 2.3.2.23]
* ube2s (104960439): ubiquitin-conjugating enzyme E2 S [K10583; EC 2.3.2.23]
* ube2z (104948003): ubiquitin-conjugating enzyme E2 Z [K10585; EC 2.3.2.23]
* ube3a (104954347): ubiquitin-protein ligase E3 A [K10587; EC 2.3.2.26]
* 104942427: ubiquitin-protein ligase E3 B [K10588; EC 2.3.2.26]
* ube3b (104945034): ubiquitin-protein ligase E3 B [K10588; EC 2.3.2.26]
* nedd4a (104966441): E3 ubiquitin-protein ligase NEDD4 [K10591; EC 2.3.2.26]
* ube4a (104965387): ubiquitin conjugation factor E4 A [K10596; EC 2.3.2.27]
* ube4b (104954114): ubiquitin conjugation factor E4 B [K10597; EC 2.3.2.27]
* ppil2 (104942021): peptidyl-prolyl cis-trans isomerase-like 2 [K10598; EC 5.2.1.8]
* prpf19 (104945944): pre-mRNA-processing factor 19 [K10599; EC 2.3.2.27]
* ubox5 (104966092): U-box domain-containing protein 5 [K10600; EC 2.3.2.27]
* syvn1 (104945001): E3 ubiquitin-protein ligase synoviolin [K10601; EC 2.3.2.27]
* nhlrc1 (104948726): E3 ubiquitin-protein ligase NHLRC1 [K10602; EC 2.3.2.27]
* aire (104957888): autoimmune regulator [K10603]
* mgrn1b (104953104): E3 ubiquitin-protein ligase MGRN1 isoform X1 [K10604; EC 2.3.2.27]
* brca1 (104967610): breast cancer type 1 susceptibility protein [K10605; EC 2.3.2.27]
* fancl (104952589): E3 ubiquitin-protein ligase FANCL [K10606; EC 2.3.2.27]
* trim32 (104953051): tripartite motif-containing protein 32 [K10607; EC 2.3.2.27]
* cul4b (104941332): cullin-4B [K10609]
* cul4a (104958718): cullin-4A isoform X1 [K10609]
* ddb1 (104948593): DNA damage-binding protein 1 [K10610]
* rnf7 (104945226): RING-box protein 2 [K10611]
* herc56.1 (104941295): E3 ubiquitin-protein ligase HERC3 [K10614; EC 2.3.2.26]
* herc4 (104940894): E3 ubiquitin-protein ligase HERC4 [K10615; EC 2.3.2.26]
* sae1 (104952952): ubiquitin-like 1-activating enzyme E1 A [K10684; EC 6.2.1.45]
* uba2 (104941614): ubiquitin-like 1-activating enzyme E1 B [K10685; EC 6.2.1.45]
* uba3 (104944983): NEDD8-activating enzyme E1 [K10686; EC 6.2.1.64]
* uba3 (104955224): NEDD8-activating enzyme E1 [K10686; EC 6.2.1.64]
* ube2f (104955814): ubiquitin-conjugating enzyme E2 F [K10687; EC 2.3.2.34]
* ube2w (104967921): ubiquitin-conjugating enzyme E2 W [K10688; EC 2.3.2.23, 2.3.2.25]
* uba6 (104947244): ubiquitin-activating enzyme E1-like protein 2 [K10699; EC 6.2.1.45]
* anapc13 (104953695): anaphase-promoting complex subunit 13 [K12456]
* nedd4l (104948013): E3 ubiquitin-protein ligase NEDD4-like [K13305; EC 2.3.2.26]
* birc2 (104964663): baculoviral IAP repeat-containing protein 2 isoform X1 [K16060]
* birc7 (104941589): baculoviral IAP repeat-containing protein 7 [K16061]
* 104949126: ubiquitin-conjugating enzyme E2 E3-like [K20217; EC 2.3.2.23]
* ube2e2 (104951880): ubiquitin-conjugating enzyme E2 E2-like [K20217; EC 2.3.2.23]
* anapc15 (104968279): anaphase-promoting complex subunit 15 [K25228]
* anapc16 (104953847): anaphase-promoting complex subunit 16 [K25229]

Name of this pathway: Ubiquitin mediated proteolysis - Notothenia coriiceps (black rockcod)
KEGG pathway ncc04120
Class: Genetic Information Processing > Folding, sorting and degradation
